Flavonoid biosynthesis in Artemisia annua

Class: Secondary metabolite biosynthesis. Proteins placed by automatic annotation (unreviewed entries).

Other members. Genes: CTI12_AA527790 (A0A2U1KMV3), CTI12_AA499330 (A0A2U1LDY2), CTI12_AA481840 (A0A2U1LKA6), CTI12_AA453650 (A0A2U1LTM9), CTI12_AA314080 (A0A2U1N2Z0), CTI12_AA310060 (A0A2U1N3S7), CTI12_AA107840 (A0A2U1PVK0), CTI12_AA018170 (A0A2U1QKH3), CHI (A0A650FQM0)
